N(7)-methylguanine-tRNA biosynthesis in Halomonas lysinitropha

Class: tRNA modification. Proteins placed by automatic annotation (unreviewed entries).

Member: tRNA (guanine(46)-N(7))-methyltransferase (EC 2.1.1.33). Genes: trmB_1 (HALO32_00429, A0A5K1I9D8)
  guanosine(46) in tRNA + S-adenosyl-L-methionine = N(7)-methylguanosine(46) in tRNA + S-adenosyl-L-homocysteine [RHEA:42708]
